# Ubiquinone and other terpenoid-quinone biosynthesis - Catalinimonas niigatensis
KEGG pathway cnq00130
Organism: Catalinimonas niigatensis (Prokaryotes > Bacteria > Bacteroidota > Catalinimonas)
Derived from the reference map by orthology, which does not show that the pathway is active here.
Only part of this genome's gene assignments is listed here.
Class: Metabolism > Metabolism of cofactors and vitamins

Reactions
Isochorismate => 2-Succinyl-5-enolpyruvyl-6-hydroxy-3-cyclohexene-1-carboxylate. Isochorismate + 2-Oxoglutarate <=> 2-Succinyl-5-enolpyruvyl-6-hydroxy-3-cyclohexene-1-carboxylate + CO2 (R08165, EC 2.2.1.9). Catalysed by 2-succinyl-5-enolpyruvyl-6-hydroxy-3-cyclohexene-1-carboxylate synthase: menD (PZB72_10145).
1,4-Dihydroxy-2-naphthoyl-CoA => 1,4-Dihydroxy-2-naphthoate. 1,4-Dihydroxy-2-naphthoyl-CoA + H2O <=> 1,4-Dihydroxy-2-naphthoate + CoA (R07262, EC 3.1.2.28). Catalysed by 1,4-dihydroxy-2-naphthoyl-CoA hydrolase: PZB72_01475.
2-Methoxy-6-all-trans-polyprenyl-1,4-benzoquinol => 5-Methoxy-2-methyl-3-(all-trans-polyprenyl)benzene-1,4-diol. S-Adenosyl-L-methionine + 2-Methoxy-6-all-trans-polyprenyl-1,4-benzoquinol <=> S-Adenosyl-L-homocysteine + 5-Methoxy-2-methyl-3-(all-trans-polyprenyl)benzene-1,4-diol (R09737, EC 2.1.1.201). Catalysed by demethylmenaquinone methyltransferase / 2-methoxy-6-polyprenyl-1,4-benzoquinol methylase: ubiE (PZB72_20295).
Demethylmenaquinol => Menaquinol. Demethylmenaquinol + S-Adenosyl-L-methionine <=> Menaquinol + S-Adenosyl-L-homocysteine (R09736, EC 2.1.1.163). Catalysed by demethylmenaquinone methyltransferase / 2-methoxy-6-polyprenyl-1,4-benzoquinol methylase: ubiE.
3-(4-Hydroxyphenyl)pyruvate => Homogentisate. 3-(4-Hydroxyphenyl)pyruvate + Oxygen <=> Homogentisate + CO2 (R02521, EC 1.13.11.27). Catalysed by 4-hydroxyphenylpyruvate dioxygenase: hppD (PZB72_14385).
2-Polyprenyl-6-methoxy-1,4-benzoquinone + S-Adenosyl-L-methionine <=> 2-Polyprenyl-3-methyl-6-methoxy-1,4-benzoquinone + S-Adenosyl-L-homocysteine (R08774). Catalysed by demethylmenaquinone methyltransferase / 2-methoxy-6-polyprenyl-1,4-benzoquinol methylase: ubiE.
